Lipid IV(A) biosynthesis in Pseudomonas laurylsulfatiphila

Class: Glycolipid biosynthesis. Proteins placed by automatic annotation (unreviewed entries).

Sub-pathway: lipid IV(A) from (3R)-3-hydroxytetradecanoyl-[acyl-carrier-protein] and UDP-N-acetyl-alpha-D-glucosamine
Step 1 of 6: acyl-[acyl-carrier-protein]--UDP-N-acetylglucosamine O-acyltransferase (EC 2.3.1.129). Genes: lpxA (CD175_23285, A0A2S6FGG8)
  a (3R)-hydroxyacyl-[ACP] + UDP-N-acetyl-alpha-D-glucosamine = a UDP-3-O-[(3R)-3-hydroxyacyl]-N-acetyl-alpha-D-glucosamine + holo-[ACP] [RHEA:67812]
Step 2 of 6: UDP-3-O-acyl-N-acetylglucosamine deacetylase (EC 3.5.1.108). Genes: lpxC (CD175_13775, A0A2S6FN59)
  a UDP-3-O-[(3R)-3-hydroxyacyl]-N-acetyl-alpha-D-glucosamine + H2O = a UDP-3-O-[(3R)-3-hydroxyacyl]-alpha-D-glucosamine + acetate [RHEA:67816]
Step 4 of 6: UDP-2,3-diacylglucosamine diphosphatase (EC 3.6.1.54). Genes: lpxH (CD175_04195, A0A2S6FTA8)
  UDP-2-N,3-O-bis[(3R)-3-hydroxytetradecanoyl]-alpha-D-glucosamine + H2O = 2-N,3-O-bis[(3R)-3-hydroxytetradecanoyl]-alpha-D-glucosaminyl 1-phosphate + UMP + 2 H(+) [RHEA:25213]
Step 6 of 6: tetraacyldisaccharide 4'-kinase (EC 2.7.1.130). Genes: lpxK (CD175_11340, A0A2S6FLW2)
  a lipid A disaccharide + ATP = a lipid IVA + ADP + H(+) [RHEA:67840]
